MapMan bin: Chromatin organisation > nucleosome remodeling > ISWI chromatin remodeling complexes > ISWI-CDM complex > component DDP
Species: Tarenaya hassleriana
Database: MapMan bin assignment (PLAZA 5.0)
Identifier: 12.4.2.2.1
Parent bin: Chromatin organisation > nucleosome remodeling > ISWI chromatin remodeling complexes > ISWI-CDM complex

Genes assigned to this bin (3):
- THA.LOC104811188
- THA.LOC104799531
- THA.LOC104799696
